# Ubiquinone and other terpenoid-quinone biosynthesis - Varanus komodoensis (Komodo dragon)
KEGG pathway vko00130
Organism: Varanus komodoensis (Komodo dragon) (Eukaryotes > Animals > Reptiles > Squamata)
Genes are placed on KEGG's reference pathway by orthology. The organism may not use every step.
Class: Metabolism > Metabolism of cofactors and vitamins

Ubiquinone (UQ), also called coenzyme Q, and plastoquinone (PQ) are electron carriers in oxidative phosphorylation and photosynthesis, respectively. The quinoid nucleus of ubiquinone is derived from the shikimate pathway; 4-hydroxybenzoate is directly formed from chorismate in bacteria, while it can be formed from either chorismate or tyrosine in yeast. The following biosynthesis of terpenoid moiety involves reactions of prenylation, decarboxylation, and three hydroxylations alternating with three methylations. The order of these reactions are somewhat different between bacteria and yeast. Phylloquinone (vitamin K1), menaquinone (vitamin K2), and tocopherol (vitamin E) are fat-soluble vitamins. Phylloquinone is a compound present in all photosynthetic plants serving as a cofactor for photosystem I-mediated electron transport. Menaquinone is an obligatory component of the electron-transfer pathway in bacteria.

## Ubiquinone biosynthesis, eukaryotes, 4-hydroxybenzoate + polyprenyl-PP => ubiquinone (module M00128, complete in this genome)
1. 4-Hydroxybenzoate + all-trans-Polyprenyl diphosphate => 4-Hydroxy-3-polyprenylbenzoate. all-trans-Polyprenyl diphosphate + 4-Hydroxybenzoate <=> 4-Hydroxy-3-polyprenylbenzoate + Diphosphate (R05000, EC 2.5.1.39). Catalysed by 4-hydroxybenzoate polyprenyltransferase: COQ2 (123023028).
2. 4-Hydroxy-3-polyprenylbenzoate => 3,4-Dihydroxy-5-polyprenylbenzoate. 4-Hydroxy-3-polyprenylbenzoate + 2 Reduced [2Fe-2S] ferredoxin + Oxygen + 2 H+ <=> 3,4-Dihydroxy-5-polyprenylbenzoate + 2 Oxidized [2Fe-2S] ferredoxin + H2O (R08770, EC 1.14.15.45). Catalysed by 4-hydroxy-3-polyprenylbenzoate 5-hydroxylase / 2-methoxy-6-polyprenylphenol 4-hydroxylase: COQ6 (123026857).
3. 3,4-Dihydroxy-5-polyprenylbenzoate => 3-Methoxy-4-hydroxy-5-polyprenylbenzoate. 3,4-Dihydroxy-5-polyprenylbenzoate + S-Adenosyl-L-methionine <=> 3-Methoxy-4-hydroxy-5-polyprenylbenzoate + S-Adenosyl-L-homocysteine (R08771, EC 2.1.1.114). Catalysed by polyprenyldihydroxybenzoate methyltransferase / 3-demethylubiquinol 3-O-methyltransferase: COQ3 (123022053).
4. 3-Methoxy-4-hydroxy-5-polyprenylbenzoate => 2-Polyprenyl-6-methoxyphenol. 3-Methoxy-4-hydroxy-5-polyprenylbenzoate <=> 2-Polyprenyl-6-methoxyphenol + CO2 (R08772, EC 4.1.1.130). Catalysed by 4-hydroxy-3-methoxy-5-polyprenylbenzoate decarboxylase: COQ4 (123028361).
5. 2-Polyprenyl-6-methoxyphenol => 2-Methoxy-6-all-trans-polyprenyl-1,4-benzoquinol. 2-Polyprenyl-6-methoxyphenol + 2 Reduced [2Fe-2S] ferredoxin + Oxygen + 2 H+ <=> 2-Methoxy-6-all-trans-polyprenyl-1,4-benzoquinol + 2 Oxidized [2Fe-2S] ferredoxin + H2O (R13426, EC 1.14.15.46). Catalysed by 4-hydroxy-3-polyprenylbenzoate 5-hydroxylase / 2-methoxy-6-polyprenylphenol 4-hydroxylase: COQ6.
6. 2-Methoxy-6-all-trans-polyprenyl-1,4-benzoquinol => 5-Methoxy-2-methyl-3-(all-trans-polyprenyl)benzene-1,4-diol. S-Adenosyl-L-methionine + 2-Methoxy-6-all-trans-polyprenyl-1,4-benzoquinol <=> S-Adenosyl-L-homocysteine + 5-Methoxy-2-methyl-3-(all-trans-polyprenyl)benzene-1,4-diol (R09737, EC 2.1.1.201). Catalysed by 2-methoxy-6-polyprenyl-1,4-benzoquinol methylase: COQ5 (123030373).
7. 5-Methoxy-2-methyl-3-(all-trans-polyprenyl)benzene-1,4-diol <=> 2-Polyprenyl-3-methyl-6-methoxy-1,4-benzoquinone. Reaction R13456. No gene is listed for this step.
8. 2-Polyprenyl-3-methyl-6-methoxy-1,4-benzoquinone => 2-Polyprenyl-3-methyl-5-hydroxy-6-methoxy-1,4-benzoquinone. 2-Polyprenyl-3-methyl-6-methoxy-1,4-benzoquinone + NADH + Oxygen <=> 2-Polyprenyl-3-methyl-5-hydroxy-6-methoxy-1,4-benzoquinone + NAD+ + H2O (R13408, EC 1.14.13.253). Catalysed by 3-demethoxyubiquinone 3-hydroxylase (NADH): COQ7 (123025119).
9. 2-Polyprenyl-3-methyl-5-hydroxy-6-methoxy-1,4-benzoquinone <=> Ubiquinone. 2-Polyprenyl-3-methyl-5-hydroxy-6-methoxy-1,4-benzoquinone + S-Adenosyl-L-methionine <=> Ubiquinone + S-Adenosyl-L-homocysteine (R08781, EC 2.1.1.64). Catalysed by polyprenyldihydroxybenzoate methyltransferase / 3-demethylubiquinol 3-O-methyltransferase: COQ3.

## Further reactions
* 5-Methoxy-2-methyl-3-(all-trans-polyprenyl)benzene-1,4-diol => 3-Demethylubiquinol. 5-Methoxy-2-methyl-3-(all-trans-polyprenyl)benzene-1,4-diol + Reduced acceptor + Oxygen <=> 3-Demethylubiquinol + Acceptor + H2O (R12067, EC 1.14.99.60). Catalysed by 3-demethoxyubiquinol 3-hydroxylase: COQ7.
* Phylloquinol => Vitamin K1 epoxide. Gla protein + Vitamin K1 epoxide + H2O <=> Gla protein precursor + Phylloquinol + CO2 + Oxygen (R05144, EC 4.1.1.90). Catalysed by vitamin K-dependent gamma-carboxylase: GGCX (123016752).
* Vitamin K1 epoxide => Phylloquinone. Phylloquinone + Oxidized dithiothreitol + H2O <=> Vitamin K1 epoxide + Dithiothreitol (R03511, EC 1.17.4.4). Catalysed by vitamin-K-epoxide reductase (warfarin-sensitive): VKORC1 (123019596), VKORC1L1 (123036705).
* Phylloquinone => Phylloquinol. Phylloquinone + NADH + H+ <=> Phylloquinol + NAD+ (R03816, EC 1.6.5.2). Catalysed by NAD(P)H dehydrogenase (quinone): NQO1 (123022203).
* Links 2-Polyprenyl-3-methyl-6-methoxy-1,4-benzoquinone and 2-Polyprenyl-3-methyl-5-hydroxy-6-methoxy-1,4-benzoquinone. 2-Polyprenyl-3-methyl-6-methoxy-1,4-benzoquinone + Reduced acceptor + Oxygen <=> 2-Polyprenyl-3-methyl-5-hydroxy-6-methoxy-1,4-benzoquinone + Acceptor + H2O (R08775, EC 1.14.13.-). Catalysed by 3-demethoxyubiquinol 3-hydroxylase: COQ7.
* Menaquinol => 2,3-Epoxymenaquinone. 2,3-Epoxymenaquinone + Gla protein + H2O <=> Menaquinol + Gla protein precursor + CO2 + Oxygen (R09991, EC 4.1.1.90). Catalysed by vitamin K-dependent gamma-carboxylase: GGCX.
* 2,3-Epoxymenaquinone => Menaquinone. 2,3-Epoxymenaquinone + Dithiothreitol <=> Menaquinone + Oxidized dithiothreitol + H2O (R09992, EC 1.17.4.4). Catalysed by vitamin-K-epoxide reductase (warfarin-sensitive): VKORC1, VKORC1L1.
* Menaquinone => Menaquinol. Menaquinone + H+ + NADH <=> Menaquinol + NAD+ (R02964, EC 1.6.5.2). Catalysed by NAD(P)H dehydrogenase (quinone): NQO1.
* L-Tyrosine => 3-(4-Hydroxyphenyl)pyruvate. L-Tyrosine + 2-Oxoglutarate <=> 3-(4-Hydroxyphenyl)pyruvate + L-Glutamate (R00734, EC 2.6.1.5). Catalysed by tyrosine aminotransferase: TAT (123022360).
* 3-(4-Hydroxyphenyl)pyruvate => Homogentisate. 3-(4-Hydroxyphenyl)pyruvate + Oxygen <=> Homogentisate + CO2 (R02521, EC 1.13.11.27). Catalysed by 4-hydroxyphenylpyruvate dioxygenase: HPD (123028623).
* 2-Hexaprenyl-3-methyl-5-hydroxy-6-methoxy-1,4-benzoquinone => Ubiquinone. 2-Hexaprenyl-3-methyl-5-hydroxy-6-methoxy-1,4-benzoquinone + S-Adenosyl-L-methionine <=> Ubiquinone-6 + S-Adenosyl-L-homocysteine (R02175, EC 2.1.1.64). Catalysed by polyprenyldihydroxybenzoate methyltransferase / 3-demethylubiquinol 3-O-methyltransferase: COQ3.
* S-Adenosyl-L-methionine + 3-Demethylubiquinone-9 <=> S-Adenosyl-L-homocysteine + Ubiquinone-9 (R07235, EC 2.1.1.64). Catalysed by polyprenyldihydroxybenzoate methyltransferase / 3-demethylubiquinol 3-O-methyltransferase: COQ3.
* 2-Polyprenyl-6-methoxyphenol + Oxygen <=> 2-Polyprenyl-6-methoxy-1,4-benzoquinone + H2O (R08773, EC 1.14.13.-). Catalysed by 4-hydroxy-3-polyprenylbenzoate 5-hydroxylase / 2-methoxy-6-polyprenylphenol 4-hydroxylase: COQ6.
* 2-Polyprenyl-6-methoxy-1,4-benzoquinone + S-Adenosyl-L-methionine <=> 2-Polyprenyl-3-methyl-6-methoxy-1,4-benzoquinone + S-Adenosyl-L-homocysteine (R08774). Catalysed by 2-methoxy-6-polyprenyl-1,4-benzoquinol methylase: COQ5.

## Modules complete in this genome
* Ubiquinone biosynthesis, eukaryotes, 4-hydroxybenzoate + polyprenyl-PP => ubiquinone (M00128)
